AMP biosynthesis via salvage pathway in Bacillus spizizenii TU-B-10

Class: Purine metabolism. Proteins placed by automatic annotation (unreviewed entries).

Sub-pathway: AMP from ADP
Step 1 of 1: adenylate kinase (EC 2.7.4.3). Genes: adk (GYO_0163, G4NQH1)
  AMP + ATP = 2 ADP [RHEA:12973]

Sub-pathway: AMP from adenine
Step 1 of 1: adenine phosphoribosyltransferase (EC 2.4.2.7). Genes: apt (GYO_3001, G4NY96)
  AMP + diphosphate = 5-phospho-alpha-D-ribose 1-diphosphate + adenine [RHEA:16609]
